Organism: Homo sapiens

Components:
- PTP4A3 (Protein tyrosine phosphatase type IVA 3, UniProt O75365)
- CFAP74 (Cilia- and flagella-associated protein 74, UniProt Q9C0B2)

hu.MAP: huMAP3_00549.1
Evidence: machine learning method evidence used in automatic assertion (ECO:0008004)

Complex: Predicted complex CFAP74-PTP4A3
Complex Portal accession: CPX-18571